Regulon: Cucsa.177060 targets
Species: Cucumis sativus
Database: PlantRegMap
Method: promoter scan with the factor's binding motif, no further support

Genes with the motif in their promoter (196):
Cucsa.004690, Cucsa.007230, Cucsa.009180, Cucsa.010860, Cucsa.010960, Cucsa.012180, Cucsa.012830, Cucsa.016550, Cucsa.021690, Cucsa.022130, Cucsa.023230, Cucsa.024100, Cucsa.026530, Cucsa.027780, Cucsa.041880, Cucsa.042020, Cucsa.042040, Cucsa.043240, Cucsa.043630, Cucsa.044840, Cucsa.048160, Cucsa.048240, Cucsa.053970, Cucsa.054550, Cucsa.055410,
Cucsa.057880, Cucsa.058900, Cucsa.060610, Cucsa.061630, Cucsa.065310, Cucsa.066150, Cucsa.066200, Cucsa.066370, Cucsa.072990, Cucsa.075790, Cucsa.078330, Cucsa.081160, Cucsa.083340, Cucsa.083830, Cucsa.086250, Cucsa.088990, Cucsa.089080, Cucsa.089410, Cucsa.093900, Cucsa.094440, Cucsa.095170, Cucsa.096660, Cucsa.097180, Cucsa.098030, Cucsa.098830,
Cucsa.099670, Cucsa.099780, Cucsa.100030, Cucsa.101860, Cucsa.103720, Cucsa.104170, Cucsa.104820, Cucsa.105690, Cucsa.106750, Cucsa.108740, Cucsa.112760, Cucsa.113080, Cucsa.115510, Cucsa.118490, Cucsa.118980, Cucsa.119150, Cucsa.120360, Cucsa.120840, Cucsa.121570, Cucsa.128330, Cucsa.128560, Cucsa.130700, Cucsa.130720, Cucsa.132540, Cucsa.134300,
Cucsa.134690, Cucsa.136440, Cucsa.136450, Cucsa.137660, Cucsa.138820, Cucsa.142150, Cucsa.147780, Cucsa.148410, Cucsa.149340, Cucsa.152810, Cucsa.160520, Cucsa.161330, Cucsa.162780, Cucsa.163150, Cucsa.163670, Cucsa.164290, Cucsa.164830, Cucsa.165040, Cucsa.166120, Cucsa.166420, Cucsa.170060, Cucsa.172480, Cucsa.181010, Cucsa.181100, Cucsa.181940,
Cucsa.182150, Cucsa.184630, Cucsa.185500, Cucsa.187710, Cucsa.194050, Cucsa.195650, Cucsa.198410, Cucsa.199020, Cucsa.199050, Cucsa.201480, Cucsa.206950, Cucsa.206990, Cucsa.212830, Cucsa.215270, Cucsa.217790, Cucsa.218210, Cucsa.219180, Cucsa.228250, Cucsa.232370, Cucsa.234370, Cucsa.235780, Cucsa.236440, Cucsa.236500, Cucsa.236620, Cucsa.240580,
Cucsa.241680, Cucsa.242950, Cucsa.244350, Cucsa.245310, Cucsa.248940, Cucsa.249620, Cucsa.250470, Cucsa.251600, Cucsa.251690, Cucsa.252450, Cucsa.253600, Cucsa.253750, Cucsa.254060, Cucsa.254080, Cucsa.254390, Cucsa.254890, Cucsa.255080, Cucsa.255450, Cucsa.256180, Cucsa.257550, Cucsa.266180, Cucsa.272160, Cucsa.273130, Cucsa.275680, Cucsa.275760,
Cucsa.283820, Cucsa.283910, Cucsa.284380, Cucsa.284480, Cucsa.284520, Cucsa.285290, Cucsa.286250, Cucsa.286760, Cucsa.292700, Cucsa.298390, Cucsa.300720, Cucsa.302660, Cucsa.302970, Cucsa.303070, Cucsa.303790, Cucsa.306490, Cucsa.307940, Cucsa.308570, Cucsa.308720, Cucsa.317680, Cucsa.321370, Cucsa.321830, Cucsa.322470, Cucsa.322930, Cucsa.323260,
Cucsa.327690, Cucsa.334860, Cucsa.338320, Cucsa.341230, Cucsa.341400, Cucsa.342530, Cucsa.349360, Cucsa.352410, Cucsa.352660, Cucsa.353160, Cucsa.358620, Cucsa.359020, Cucsa.363560, Cucsa.365100, Cucsa.367130, Cucsa.374230, Cucsa.384970, Cucsa.385700, Cucsa.387920, Cucsa.389630, Cucsa.392790
